Homologous recombination - Ferribacterium limneticum
KEGG pathway fle03440
Organism: Ferribacterium limneticum (Prokaryotes > Bacteria > Betaproteobacteria > Ferribacterium)
Projected from a reference pathway through KEGG orthologs, so not all of it need apply to this organism.
Class: Genetic Information Processing > Replication and repair

Homologous recombination (HR) is essential for the accurate repair of DNA double-strand breaks (DSBs), potentially lethal lesions. HR takes place in the late S-G2 phase of the cell cycle and involves the generation of a single-stranded region of DNA, followed by strand invasion, formation of a Holliday junction, DNA synthesis using the intact strand as a template, branch migration and resolution. It is investigated that RecA/Rad51 family proteins play a central role. The breast cancer susceptibility protein Brca2 and the RecQ helicase BLM (Bloom syndrome mutated) are tumor suppressors that maintain genome integrity, at least in part, through HR.

[Genes]
* recJ (KI610_14850): single-stranded-DNA-specific exonuclease RecJ [K07462; EC 3.1.-.-]
* ssb (KI610_02320): single-stranded DNA-binding protein [K03111]
* recO (KI610_11645): DNA repair protein RecO [K03584]
* recR (KI610_04225): recombination mediator RecR [K06187]
* recA (KI610_19630): recombinase RecA [K03553]
* polA (KI610_00870): DNA polymerase I [K02335; EC 2.7.7.7]
* ruvA (KI610_19175): Holliday junction branch migration protein RuvA [K03550]
* ruvB (KI610_19165): Holliday junction branch migration DNA helicase RuvB [K03551; EC 5.6.2.4]
* ruvC (KI610_19180): crossover junction endodeoxyribonuclease RuvC [K01159; EC 3.1.21.10]
* recG (KI610_01945): ATP-dependent DNA helicase RecG [K03655; EC 5.6.2.4]
* KI610_05750: putative DNA binding domain-containing protein [K03655; EC 5.6.2.4]
* dnaE (KI610_16915): DNA polymerase III subunit alpha [K02337; EC 2.7.7.7]
* KI610_00010: DNA polymerase III subunit beta [K02338; EC 2.7.7.7]
* dnaX (KI610_04215): DNA polymerase III subunit gamma/tau [K02343; EC 2.7.7.7]
* KI610_17035: DNA polymerase III subunit delta [K02340; EC 2.7.7.7]
* holB (KI610_11180): DNA polymerase III subunit delta' [K02341; EC 2.7.7.7]
* KI610_11945: 3'-5' exoribonuclease [K02342; EC 2.7.7.7]
* KI610_14325: hypothetical protein [K02342; EC 2.7.7.7]
* KI610_14340: 3'-5' exoribonuclease [K02342; EC 2.7.7.7]
* dnaQ (KI610_14535): DNA polymerase III subunit epsilon [K02342; EC 2.7.7.7]
* KI610_07645: DNA polymerase III subunit chi [K02339; EC 2.7.7.7]
* KI610_00165: primosomal protein N' [K04066; EC 5.6.2.4]
* priB (KI610_16070): primosomal replication protein N [K02686]
